Lj2g3v1326410 targets
Lotus japonicus, PlantRegMap

Method: promoter motif matches that lie in conserved elements or pass the FunTFBS conservation filter

Targets with a functional binding site (FunTFBS) (167):
Lj0g3v0015289, Lj0g3v0016299, Lj0g3v0016939, Lj0g3v0022449, Lj0g3v0042969, Lj0g3v0042999, Lj0g3v0046579, Lj0g3v0047689, Lj0g3v0047699, Lj0g3v0047779, Lj0g3v0047799, Lj0g3v0047869, Lj0g3v0054389, Lj0g3v0056839, Lj0g3v0079239, Lj0g3v0092239, Lj0g3v0092479, Lj0g3v0093939, Lj0g3v0096259, Lj0g3v0101559, Lj0g3v0114109, Lj0g3v0124719, Lj0g3v0125989, Lj0g3v0134509, Lj0g3v0141309,
Lj0g3v0148369, Lj0g3v0157259, Lj0g3v0157379, Lj0g3v0157409, Lj0g3v0165079, Lj0g3v0172439, Lj0g3v0181469, Lj0g3v0182069, Lj0g3v0183789, Lj0g3v0184639, Lj0g3v0191459, Lj0g3v0192489, Lj0g3v0193029, Lj0g3v0207809, Lj0g3v0211909, Lj0g3v0211939, Lj0g3v0212109, Lj0g3v0216339, Lj0g3v0216349, Lj0g3v0227599, Lj0g3v0248289, Lj0g3v0260029, Lj0g3v0262419, Lj0g3v0264109, Lj0g3v0266709,
Lj0g3v0271099, Lj0g3v0274919, Lj0g3v0285849, Lj0g3v0287339, Lj0g3v0294489, Lj0g3v0299069, Lj0g3v0309539, Lj0g3v0315099, Lj0g3v0315489, Lj0g3v0345689, Lj0g3v0347429, Lj0g3v0350839, Lj0g3v0350839.4, Lj0g3v0353019, Lj0g3v0357209, Lj0g3v0363449, Lj0g3v0363709, Lj1g3v0052440, Lj1g3v0318490, Lj1g3v0948770, Lj1g3v0948780, Lj1g3v0984100, Lj1g3v1063590, Lj1g3v1441410, Lj1g3v2063260,
Lj1g3v2065420, Lj1g3v2292810, Lj1g3v2627440, Lj1g3v2742300, Lj1g3v2796640, Lj1g3v3172190, Lj1g3v3369930, Lj1g3v3444270, Lj1g3v3445310, Lj1g3v3458540, Lj1g3v3754830, Lj1g3v3847320, Lj1g3v3892410, Lj1g3v4289000, Lj1g3v4289010, Lj1g3v4434240, Lj1g3v4446750, Lj1g3v4484100, Lj1g3v4575230, Lj1g3v4763990, Lj1g3v4764690, Lj1g3v4765110, Lj1g3v4765120, Lj1g3v4830270, Lj2g3v0661670,
Lj2g3v0780540, Lj2g3v0824690, Lj2g3v1588500, Lj2g3v1648050, Lj2g3v1659640, Lj2g3v1705390, Lj2g3v1904440, Lj2g3v1984930, Lj2g3v2660400, Lj2g3v2806680, Lj2g3v2877220, Lj2g3v3149380, Lj2g3v3224560, Lj3g3v0129260, Lj3g3v0290380, Lj3g3v0290390, Lj3g3v0424210, Lj3g3v0612690, Lj3g3v0681780, Lj3g3v0718220, Lj3g3v0966160, Lj3g3v1530160, Lj3g3v1541310, Lj3g3v2210340, Lj3g3v2633520,
Lj3g3v2664360, Lj3g3v2780560, Lj3g3v2848820, Lj3g3v3375900, Lj3g3v3376290, Lj3g3v3386730, Lj3g3v3464500, Lj3g3v3615680, Lj4g3v0450280, Lj4g3v0484840, Lj4g3v0620040, Lj4g3v0685420, Lj4g3v0985710, Lj4g3v1151870, Lj4g3v1286140, Lj4g3v1633160, Lj4g3v1845690, Lj4g3v2141360, Lj4g3v2351040, Lj4g3v2446200, Lj4g3v2603640, Lj4g3v2826850, Lj4g3v2963390, Lj4g3v3002320, Lj4g3v3099220,
Lj5g3v0296230, Lj5g3v0963060, Lj5g3v1531170, Lj5g3v1698940, Lj5g3v1699440, Lj5g3v1794730, Lj5g3v2029430, Lj5g3v2029440, Lj5g3v2029670, Lj6g3v0227430, Lj6g3v0761460, Lj6g3v1049040, Lj6g3v1105010, Lj6g3v1249670, Lj6g3v1503520, Lj6g3v2192070, Lj6g3v2192090

Targets with a motif in a conserved element (446):
Lj0g3v0240009, Lj0g3v0028089, Lj0g3v0313419, Lj4g3v1596990, Lj0g3v0326749, Lj2g3v0690070, Lj0g3v0337079, Lj3g3v0306870, Lj0g3v0301199, Lj0g3v0084769, Lj0g3v0357889, Lj6g3v2274440, Lj4g3v2730340, Lj0g3v0350979, Lj1g3v2114700, Lj3g3v0306880, Lj4g3v2094910, Lj4g3v0473780, Lj0g3v0329799, Lj0g3v0328219, Lj0g3v0359499, Lj0g3v0336289, Lj0g3v0044769, Lj0g3v0339879, Lj0g3v0180649,
Lj0g3v0357919, Lj3g3v2661970, Lj0g3v0342999, Lj0g3v0259019, Lj0g3v0336419, Lj6g3v1880240, Lj6g3v0014540, Lj0g3v0335809, Lj1g3v2140790, Lj0g3v0278939, Lj1g3v4753060, Lj0g3v0357949, Lj0g3v0358529, Lj0g3v0058739, Lj4g3v0214130, Lj2g3v0192050, Lj0g3v0353409, Lj0g3v0303409, Lj6g3v0818990, Lj0g3v0343959, Lj2g3v2586520, Lj0g3v0306559, Lj0g3v0331499, Lj6g3v1412670, Lj0g3v0290099,
Lj1g3v5062750, Lj0g3v0325439, Lj0g3v0267359, Lj3g3v2340960, Lj0g3v0344059, Lj6g3v1584620, Lj2g3v1574130, Lj0g3v0262629, Lj0g3v0028569, Lj0g3v0201099, Lj0g3v0293819, Lj6g3v1826370, Lj2g3v0637010, Lj0g3v0307389, Lj0g3v0097469, Lj3g3v1074920, Lj0g3v0028609, Lj0g3v0245239, Lj4g3v0213550, Lj0g3v0353569, Lj0g3v0083719, Lj6g3v1872560, Lj0g3v0307729, Lj0g3v0292159, Lj0g3v0028639,
Lj0g3v0291279, Lj0g3v0295759, Lj3g3v0105890, Lj6g3v0962620, Lj4g3v0654400, Lj2g3v0945240, Lj1g3v4578550, Lj2g3v0726310, Lj3g3v2453370, Lj0g3v0339159, Lj0g3v0054079, Lj6g3v0405290, Lj0g3v0363029, Lj0g3v0355959, Lj1g3v4753020, Lj0g3v0320029, Lj1g3v4551330, Lj0g3v0347889, Lj0g3v0353759, Lj0g3v0117359, Lj0g3v0295979, Lj0g3v0338389, Lj0g3v0355529, Lj0g3v0078529, Lj0g3v0298059,
Lj4g3v2754240, Lj0g3v0336089, Lj0g3v0336299, Lj0g3v0355519, Lj0g3v0317759, Lj5g3v1927350, Lj1g3v4753030, Lj0g3v0308819, Lj4g3v0484170, Lj3g3v1631810, Lj5g3v2045240, Lj0g3v0244749, Lj0g3v0337799, Lj4g3v3114620, Lj1g3v0438900, Lj0g3v0293949, Lj0g3v0066669, Lj6g3v1879870, Lj1g3v3317390, Lj0g3v0316029, Lj2g3v1612050, Lj0g3v0327229, Lj2g3v1612070, Lj0g3v0347069, Lj0g3v0318699,
Lj5g3v2179700, Lj0g3v0341049.3, Lj0g3v0338839, Lj0g3v0343569, Lj0g3v0027999, Lj0g3v0356749, Lj2g3v3260110, Lj0g3v0290999, Lj1g3v0775750, Lj0g3v0355819, Lj0g3v0324189, Lj0g3v0316549, Lj0g3v0088629, Lj0g3v0305149, Lj0g3v0342969, Lj0g3v0343069, Lj6g3v0922040, Lj0g3v0324329, Lj1g3v1815480, Lj4g3v0002130, Lj0g3v0308129, Lj4g3v1248000, Lj0g3v0210229, Lj0g3v0028049, Lj0g3v0192949,
Lj0g3v0240209, Lj0g3v0304919, Lj4g3v0214160, Lj0g3v0362409, Lj0g3v0359989, Lj3g3v1571390, Lj4g3v2730320, Lj0g3v0055009, Lj0g3v0272189, Lj0g3v0339119, Lj0g3v0348279, Lj3g3v2210410, Lj0g3v0206599, Lj1g3v0639760, Lj1g3v0491040, Lj0g3v0241429, Lj1g3v1582560, Lj0g3v0077219, Lj0g3v0044729, Lj0g3v0357939, Lj0g3v0312079, Lj0g3v0338369, Lj0g3v0056359, Lj0g3v0082649, Lj0g3v0315019,
Lj4g3v1586950, Lj0g3v0343079, Lj0g3v0044739, Lj4g3v0445340, Lj4g3v1634190, Lj0g3v0337129, Lj0g3v0332479, Lj0g3v0180629, Lj0g3v0355559, Lj4g3v0484200, Lj6g3v1318490, Lj0g3v0315789, Lj0g3v0337329, Lj0g3v0317879, Lj0g3v0352229, Lj6g3v1318500, Lj0g3v0324859, Lj0g3v0073829, Lj0g3v0310499, Lj0g3v0111549, Lj4g3v2139380, Lj5g3v1277120, Lj0g3v0357819, Lj0g3v0337889, Lj0g3v0294399,
Lj2g3v1734630, Lj2g3v2124850, Lj0g3v0185399, Lj4g3v2692470, Lj0g3v0342249, Lj0g3v0329329, Lj0g3v0360419, Lj0g3v0306059, Lj0g3v0357999, Lj0g3v0335879, Lj0g3v0185709, Lj0g3v0330009, Lj1g3v1809980, Lj1g3v2195310, Lj0g3v0298999, Lj0g3v0358319, Lj1g3v0569170, Lj0g3v0293089, Lj4g3v0213640, Lj2g3v3209620, Lj0g3v0331899, Lj1g3v5035060, Lj0g3v0355879, Lj1g3v1650090, Lj0g3v0320239,
Lj0g3v0305549, Lj0g3v0317989, Lj0g3v0240039, Lj1g3v0318840, Lj0g3v0336459, Lj0g3v0341539, Lj0g3v0352019, Lj4g3v2578240, Lj0g3v0350609, Lj2g3v1903410, Lj1g3v1290390, Lj0g3v0325019, Lj0g3v0129139, Lj0g3v0058589, Lj4g3v0213590, Lj3g3v1238820, Lj3g3v2809530, Lj0g3v0236809, Lj6g3v1934010, Lj0g3v0259839, Lj0g3v0171629, Lj5g3v1827340, Lj0g3v0346459, Lj0g3v0214579, Lj1g3v5060620,
Lj6g3v1825300, Lj4g3v1388950, Lj4g3v1273670, Lj0g3v0311289, Lj0g3v0168889, Lj6g3v0925890, Lj2g3v0345020, Lj5g3v0975930, Lj0g3v0314689, Lj0g3v0307379, Lj2g3v1890910, Lj4g3v3030590, Lj6g3v0758880, Lj0g3v0348689, Lj0g3v0328329, Lj0g3v0312819, Lj5g3v0279060, Lj5g3v1015180, Lj1g3v4451550, Lj0g3v0231159, Lj0g3v0296939, Lj0g3v0028659, Lj6g3v0280850, Lj4g3v0450630, Lj5g3v0309120,
Lj1g3v3835410, Lj0g3v0347659, Lj0g3v0184769, Lj0g3v0310489, Lj0g3v0100919, Lj0g3v0310099, Lj0g3v0356429, Lj0g3v0309209, Lj0g3v0315779, Lj0g3v0347089, Lj0g3v0165779, Lj2g3v1816240, Lj0g3v0318009, Lj0g3v0355639, Lj0g3v0301839, Lj0g3v0307739, Lj3g3v2385360, Lj0g3v0312529, Lj3g3v2309950, Lj4g3v0214120, Lj2g3v1169970, Lj0g3v0317769, Lj0g3v0351539, Lj3g3v0274640, Lj3g3v2691840,
Lj0g3v0298719, Lj0g3v0320349, Lj2g3v2001990, Lj0g3v0310509, Lj6g3v1127440, Lj3g3v1571410, Lj0g3v0322209, Lj0g3v0329899, Lj0g3v0364229, Lj0g3v0189219, Lj0g3v0332689, Lj1g3v4578560, Lj0g3v0103099, Lj1g3v1582570, Lj0g3v0204439, Lj1g3v4104800, Lj0g3v0336399, Lj1g3v3076180, Lj5g3v0296180, Lj3g3v2309970, Lj4g3v2095020, Lj1g3v4957680, Lj0g3v0349599, Lj0g3v0301209, Lj0g3v0095919,
Lj3g3v2210400, Lj6g3v1693590, Lj6g3v1175120, Lj0g3v0210259, Lj4g3v1787060, Lj3g3v2249330, Lj0g3v0291899, Lj0g3v0308529, Lj0g3v0263639, Lj5g3v2193900, Lj0g3v0339899, Lj0g3v0329309, Lj0g3v0363989, Lj0g3v0079639, Lj0g3v0341859, Lj0g3v0362449, Lj0g3v0335789, Lj0g3v0304819, Lj0g3v0354429, Lj0g3v0067109, Lj0g3v0280879, Lj6g3v0819100, Lj0g3v0352379, Lj2g3v1018660, Lj0g3v0337119,
Lj0g3v0290949, Lj0g3v0115169, Lj0g3v0096119, Lj0g3v0290909, Lj0g3v0240019, Lj2g3v2586510, Lj0g3v0344039, Lj0g3v0289349, Lj1g3v4081820, Lj2g3v2926410, Lj5g3v1533270, Lj2g3v0360370, Lj0g3v0312069, Lj0g3v0028619, Lj0g3v0336149, Lj0g3v0012209, Lj0g3v0302909, Lj0g3v0362109, Lj3g3v3475740, Lj0g3v0110919, Lj6g3v0753130, Lj0g3v0077239, Lj0g3v0311239, Lj6g3v2274660, Lj4g3v0450770,
Lj4g3v1596980, Lj0g3v0338359, Lj0g3v0313409, Lj2g3v1816230, Lj0g3v0237229, Lj0g3v0333489, Lj0g3v0292029, Lj4g3v1709670, Lj4g3v3099500, Lj0g3v0362849, Lj0g3v0309239, Lj1g3v4753050, Lj0g3v0353279, Lj0g3v0297449, Lj0g3v0352279, Lj0g3v0340479, Lj4g3v0473750, Lj3g3v3527420, Lj0g3v0358149, Lj1g3v4753080, Lj6g3v0715590, Lj0g3v0127769, Lj0g3v0317999, Lj0g3v0337689, Lj6g3v0925600,
Lj3g3v0115900, Lj3g3v2309960, Lj0g3v0347629, Lj0g3v0322449, Lj5g3v0642730, Lj0g3v0349189, Lj0g3v0347989, Lj0g3v0335869, Lj0g3v0351589, Lj0g3v0325339, Lj3g3v2309930, Lj4g3v2139390, Lj0g3v0245209, Lj3g3v0424250, Lj0g3v0330159, Lj3g3v1855790, Lj0g3v0317969, Lj0g3v0058429, Lj0g3v0263589, Lj5g3v0642740, Lj0g3v0301489, Lj0g3v0356419, Lj1g3v4407580, Lj3g3v0423930, Lj0g3v0236259,
Lj0g3v0344569, Lj0g3v0268939, Lj0g3v0127779, Lj0g3v0306049, Lj5g3v1998950, Lj1g3v4957700, Lj0g3v0103399, Lj1g3v1304780, Lj2g3v1018650, Lj0g3v0325869, Lj4g3v0213530, Lj4g3v2139420, Lj6g3v0753160, Lj1g3v0604780, Lj0g3v0343059, Lj0g3v0342479, Lj0g3v0173719, Lj0g3v0322909, Lj6g3v1318530, Lj0g3v0341379, Lj0g3v0257349
